One subsystem of Path2Models BMID000000142508, a genome-scale metabolic model of Candida orthopsilosis (strain 90-125): 19 reactions and 17 genes.
The model assigns no subsystems; reactions are grouped by the KEGG pathway of their KEGG reaction, so a group may be only a fragment of its pathway. Arrows are two-way because the pipeline did not curate directions.

1. pyruvate:pyruvate acetaldehydetransferase (decarboxylating), EC 2.2.1.6, 4.1.3.18
   H(+) + 2 pyruvate ⇌ CO(2) + 2-acetyllactate  (intracellular)
   Genes: ILV2 [CORT_0C05640] or ILV6 [CORT_0E00950]

2. 2,3-Dihydroxy-3-methylbutanoate:NADP+ oxidoreductase (isomerizing), EC 1.1.1.86
   H(+) + 2-acetyllactate + NADPH ⇌ NADP(+) + 2,3-dihydroxy-3-methylbutanoate  (intracellular)
   Genes: ILV5 [CORT_0F04110]

3. 2,3-Dihydroxy-3-methylbutanoate hydro-lyase, EC 4.2.1.9
   2,3-dihydroxy-3-methylbutanoate ⇌ H2O + 3-methyl-2-oxobutanoate  (intracellular)
   Genes: ILV3 [CORT_0F00240]

4. L-Valine:2-oxoglutarate aminotransferase, EC 2.6.1.42, 2.6.1.6
   3-methyl-2-oxobutanoate + L-glutamate ⇌ L-valine zwitterion + 2-oxoglutarate  (intracellular)
   Genes: BAT21 [CORT_0A10430] or BAT22 [CORT_0D07010]

5. 5,10-Methylenetetrahydrofolate:3-methyl-2-oxobutanoate hydroxymethyltransferase, EC 2.1.2.11
   (6R)-5,10-methylenetetrahydrofolate + H2O + 3-methyl-2-oxobutanoate ⇌ (6S)-5,6,7,8-tetrahydrofolate + 2-dehydropantoate  (intracellular)
   Genes: CORT_0B06980

6. (R)-Pantoate:NADP+ 2-oxidoreductase, EC 1.1.1.169
   H(+) + NADPH + 2-dehydropantoate ⇌ NADP(+) + (R)-pantoate  (intracellular)
   Genes: CORT_0B02770

7. (R)-Pantoate:beta-alanine ligase (AMP-forming), EC 6.3.2.1
   H(+) + diphosphate(3-) + AMP + (R)-pantothenate ⇌ beta-alanine zwitterion + ATP + (R)-pantoate  (intracellular)
   Genes: PAN6 [CORT_0A01080]

8. L-aspartate 1-carboxy-lyase (beta-alanine-forming), EC 4.1.1.11, 4.1.1.15
   H(+) + L-aspartate(1-) ⇌ CO(2) + beta-alanine zwitterion  (intracellular)
   Genes: GAD1 [CORT_0A04600] or CORT_0D07340

9. Pantothenate amidohydrolase, EC 3.5.1.22
   H2O + (R)-pantothenate ⇌ beta-alanine zwitterion + (R)-pantoate  (intracellular)
   Genes: PAN6 [CORT_0A01080]

10. N-[(R)-4'-Phosphopantothenoyl]-L-cysteine carboxy-lyase, EC 4.1.1.36
   H(+) + N-[(R)-4-phosphonatopantothenoyl]-L-cysteinate ⇌ CO(2) + D-pantetheine 4'-phosphate  (intracellular)
   Genes: CORT_0A00830

11. ATP:pantothenate 4'-phosphotransferase, EC 2.7.1.33, 2.7.1.34
   H(+) + D-pantetheine 4'-phosphate + ADP ⇌ pantetheine + ATP  (intracellular)
   Genes: CORT_0F03020

12. ATP:pantetheine-4'-phosphate adenylyltransferase, EC 2.7.7.3
   H(+) + ATP + D-pantetheine 4'-phosphate ⇌ diphosphate(3-) + 3'-dephospho-CoA(2-)  (intracellular)
   Genes: CORT_0C06790

13. ATP:dephospho-CoA 3'-phosphotransferase, EC 2.7.1.24
   H(+) + CoA + ADP ⇌ ATP + 3'-dephospho-CoA(2-)  (intracellular)
   Genes: CORT_0B02780

14. Dephospho-CoA nucleotidohydrolase, EC 3.6.1.9
   H2O + 3'-dephospho-CoA(2-) ⇌ 2 H(+) + AMP + D-pantetheine 4'-phosphate  (intracellular)
   Genes: CORT_0C06790

15. (R)-4'-Phosphopantothenate:L-cysteine ligase, EC 6.3.2.5
   H(+) + diphosphate(3-) + AMP + N-[(R)-4-phosphonatopantothenoyl]-L-cysteinate ⇌ ATP + (R)-4'-phosphopantothenate + L-cysteine zwitterion  (intracellular)
   Genes: CORT_0C02080

16. (R)-4'-Phosphopantothenate:L-cysteine ligase, EC 6.3.2.5
   (R)-4'-phosphopantothenate + L-cysteine zwitterion + CTP(3-) ⇌ H(+) + diphosphate(3-) + CMP + N-[(R)-4-phosphonatopantothenoyl]-L-cysteinate  (intracellular)
   Genes: CORT_0C02080

17. ATP:pantothenate 4'-phosphotransferase, EC 2.7.1.33
   H(+) + N-[(R)-4-phosphonatopantothenoyl]-L-cysteinate + ADP ⇌ ATP + N-[(R)-pantothenoyl]-L-cysteinate  (intracellular)
   Genes: CORT_0F03020

18. ATP:pantothenate 4'-phosphotransferase, EC 2.7.1.33
   H(+) + (R)-4'-phosphopantothenate + ADP ⇌ ATP + (R)-pantothenate  (intracellular)
   Genes: CORT_0F03020

19. CoA:apo-[acyl-carrier-protein] pantetheinephosphotransferase, EC 2.7.8.-, 2.7.8.7
   CoA + apo-[acyl-carrier protein] ⇌ adenosine 3',5'-bisphosphate + holo-[acyl-carrier protein]  (intracellular)
   Genes: LYS5 [CORT_0D04060]

Subsystem: Pantothenate and CoA biosynthesis